EMBL GEMs Kosmotoga pacifica SLHLJ1: Anaplerotic Reactions
Organism: Kosmotoga pacifica SLHLJ1
3 reactions and 3 genes.
The model file names no subsystems; reactions are grouped by the subsystem or pathway that their identifiers have in BiGG, VMH, KEGG or MetaCyc, so a group may be only a fragment of its pathway.

reaction | equation | compartment | EC | gene rule | PMID
ME1: Malic enzyme (NAD) | L-Malate + NAD+ => CO2 + NADH + Pyruvate | cytosol | 1.1.1.39 | WP_047754553.1 | -
ME2: Malic enzyme (NADP) | L-Malate + NADP+ => CO2 + NADPH + Pyruvate | cytosol | 1.1.1.40 | WP_047754553.1 | -
PPA: Inorganic diphosphatase | H2O + Diphosphate => H+ + 2 Phosphate | cytosol | 3.6.1.1 | WP_047755085.1 or WP_082128460.1 | -